# Nutrient uptake > nitrogen assimilation > nitrate assimilation

Organism: Avicennia marina
Source: MapMan bin assignment (PLAZA 5.0)

Nutrient uptake > nitrogen assimilation > nitrate assimilation > nitrate reductase (1):
MSTRG.25413

Nutrient uptake > nitrogen assimilation > nitrate assimilation > nitrite reductase (1):
MSTRG.16738

Identifier: 25.1.3
Parent bin: Nutrient uptake > nitrogen assimilation
Child terms with annotated genes: Nutrient uptake > nitrogen assimilation > nitrate assimilation > nitrate reductase (1); Nutrient uptake > nitrogen assimilation > nitrate assimilation > nitrite reductase (1)
